2-deoxy-D-ribose 1-phosphate degradation in Ancylobacter rudongensis

Class: Carbohydrate degradation. Proteins placed by automatic annotation (unreviewed entries).

Sub-pathway: D-glyceraldehyde 3-phosphate and acetaldehyde from 2-deoxy-alpha-D-ribose 1-phosphate
Step 2 of 2: deoxyribose-phosphate aldolase (EC 4.1.2.4). Genes: deoC (SAMN05660859_4221, A0A1G4UQE2)
  2-deoxy-D-ribose 5-phosphate = D-glyceraldehyde 3-phosphate + acetaldehyde [RHEA:12821]
